MapMan bin: External stimuli response > light > UV-A/blue light > phototropin-mediated photoperception > phototropin photoreceptor
Species: Chenopodium quinoa
Database: MapMan bin assignment (PLAZA 5.0)
Identifier: 26.1.2.2.1
Parent bin: External stimuli response > light > UV-A/blue light > phototropin-mediated photoperception

Genes assigned to this bin (4):
AUR62013215, AUR62010219, LOC110688505, LOC110684152
